Galactose metabolism in Mobilicoccus pelagius NBRC 104925

Class: Carbohydrate metabolism. Proteins placed by automatic annotation (unreviewed entries).

Member: UDP-glucose 4-epimerase (EC 5.1.3.2). Genes: galE (MOPEL_096_00460, H5UTI1)
  UDP-alpha-D-glucose = UDP-alpha-D-galactose [RHEA:22168]
